Organism: Niveispirillum cyanobacteriorum TH16, genome GCF_002868735.1 (Alphaproteobacteria); 8 of 11 orthologous groups of one pathway present.

- Cdd, Cytidine deaminase (COG0295; EC 3.5.4.5): C0V82_RS15415 (WP_102113050.1, 137 aa)
  (1) cytidine + H2O + H(+) = uridine + NH4(+). (2) 2'-deoxycytidine + H2O + H(+) = 2'-deoxyuridine + NH4(+)
- SsnA, Cytosine deaminase (COG0402; EC 3.5.4.1): C0V82_RS21460 (WP_102114512.1, 451 aa)
  cytosine + H2O + H(+) = uracil + NH4(+)
- Upp, Uracil phosphoribosyltransferase (COG0035; EC 2.4.2.9): C0V82_RS12550 (WP_102112642.1, 214 aa)
  UMP + diphosphate = 5-phospho-alpha-D-ribose 1-diphosphate + uracil
- DeoA, Thymidine phosphorylase (COG0213; EC 2.4.2.4): C0V82_RS10785 (WP_102112350.1, 441 aa), C0V82_RS25285 (WP_102115233.1, 502 aa)
  thymidine + phosphate = 2-deoxy-alpha-D-ribose 1-phosphate + thymine
- NrdB, Ribonucleotide reductase beta subunit (COG0208; EC 1.17.4.1): C0V82_RS06510 (WP_102111629.1, 320 aa)
  a 2'-deoxyribonucleoside 5'-diphosphate + [thioredoxin]-disulfide + H2O = a ribonucleoside 5'-diphosphate + [thioredoxin]-dithiol
- NrdA, Ribonucleotide reductase alpha subunit (COG0209; EC 1.17.4.1): C0V82_RS05915 (WP_102111534.1, 1261 aa), C0V82_RS07680 (WP_102111827.1, 618 aa)
  a 2'-deoxyribonucleoside 5'-diphosphate + [thioredoxin]-disulfide + H2O = a ribonucleoside 5'-diphosphate + [thioredoxin]-dithiol
- Tdk, Thymidine kinase (COG1435; EC 2.7.1.21): C0V82_RS16535 (WP_102113582.1, 194 aa)
  thymidine + ATP = dTMP + ADP + H(+)
- URH1, Pyrimidine-specific ribonucleoside hydrolase (COG1957; EC 3.2.2.8): C0V82_RS07695 (WP_102111830.1, 313 aa), C0V82_RS17660 (WP_102113771.1, 319 aa)
  a pyrimidine ribonucleoside + H2O = a pyrimidine nucleobase + D-ribose
Not found in this genome: PyrR (COG2065), Udk (COG0572), Udp (COG2820)

Pathway or system: Pyrimidine salvage.
